Glycosylphosphatidylinositol-anchor biosynthesis in Meloidogyne hapla

Class: Glycolipid biosynthesis. Proteins placed by automatic annotation (unreviewed entries).

Other members. Genes: A0A1I8B1Q5, A0A1I8B6W3, A0A1I8B7K8, A0A1I8BA46, A0A1I8BJR2, A0A1I8BN96, A0A1I8BVI3, A0A1I8BW74, A0A1I8BWJ9, A0A1I8BX55, A0A1I8BXT8, A0A1I8C0Q3
